A KEGG organism pathway
Organism: Corynebacterium lactis (Prokaryotes > Bacteria > Actinomycetota > Corynebacterium)
The steps and any description are KEGG's general ones. This genome's genes are matched to them by orthology.

Interactions and regulation (reference wiring, genes placed by orthology):
CLAC_08190 [ptsI] activates CLAC_05550 [ptsH] by phosphorylation.
CLAC_05550 [ptsH] activates CLAC_08180 [bglF] and the complex of CLAC_11340 [ulaA] + CLAC_11345 [ulaC] by phosphorylation.
CLAC_08180 [bglF] is linked to Arbutin 6-phosphate/Salicin 6-phosphate (relation type not given).
The complex of CLAC_11340 [ulaA] + CLAC_11345 [ulaC] is linked to L-Ascorbate 6-phosphate (relation type not given).
CLAC_05550 [ptsH] activates CLAC_05555 [fruA] by phosphorylation.
CLAC_05560 [fruK] is linked to beta-D-Fructose 1,6-bisphosphate (relation type not given).
Arbutin/Salicin is linked to CLAC_08180 [bglF] (relation type not given).
Ascorbate is linked to the complex of CLAC_11340 [ulaA] + CLAC_11345 [ulaC] (relation type not given).

Genes:
CLAC_08190: phosphoenolpyruvate-protein phosphotransferase [K08483; EC 2.7.3.9]
CLAC_05550: HPr kinase [K02784]
CLAC_08180: PTS mannose transporter subunit IIABC [K02757; EC 2.7.1.-]
CLAC_11345: PTS sugar transporter [K02821; EC 2.7.1.194]
CLAC_11340: PTS ascorbate transporter subunit IIC [K03475]
CLAC_05555: PTS lactose transporter subunit IIC [K02770; EC 2.7.1.202]
CLAC_05560: 1-phosphofructokinase [K00882; EC 2.7.1.56]

The pathway described above: Phosphotransferase system (PTS) - Corynebacterium lactis
KEGG pathway clw02060
Class: Environmental Information Processing > Membrane transport

The phosphoenolpyruvate (PEP)-dependent phosphotransferase system (PTS) is a major mechanism used by bacteria for uptake of carbohydrates, particularly hexoses, hexitols, and disaccharides, where the source of energy is from PEP. The PTS consists of two general components, enzyme I (EI) and histidine phosphocarrier protein (HPr), and of membrane-bound sugar specific permeases (enzymes II). Each enzyme II (EII) complex consists of one or two hydrophobic integral membrane domains (domains C and D) and two hydrophilic domains (domains A and B). EII complexes may exist as distinct proteins or as a single multidomain protein. The PTS catalyzes the uptake of carbohydrates and their conversion into their respective phosphoesters during transport. There are four successive phosphoryl transfers in the PTS. Initial autophosphorylation of EI, using PEP as a substrate, is followed by transfer of the phosphoryl group from EI to HPr. EIIA catalyzes the self-phosphoryl transfer from HPr after which the phosphoryl group is transferred to histidine or cysteine residues of EIIB. The sugar is transported through the membrane-bound EIIC and is phosphorylated by the appropriate sugar-specific EIIB.
